Regulon: Glyma.01G189100 targets
Species: Glycine max
Database: PlantRegMap
Method: promoter motif matches that lie in conserved elements or pass the FunTFBS conservation filter

Targets with a functional binding site (FunTFBS) (49):
Glyma.01G150500, Glyma.01G172100, Glyma.02G081800, Glyma.02G126200, Glyma.02G177800, Glyma.03G009300, Glyma.04G176400, Glyma.07G099800, Glyma.07G198000, Glyma.08G337000, Glyma.09G018800, Glyma.09G047800, Glyma.09G058500, Glyma.09G130900, Glyma.09G179100, Glyma.09G229200, Glyma.09G239600, Glyma.09G250900, Glyma.10G010400, Glyma.10G045300, Glyma.10G173600, Glyma.11G060700, Glyma.11G071100, Glyma.11G139500, Glyma.12G017900,
Glyma.12G176100, Glyma.12G209800, Glyma.13G104600, Glyma.13G326200, Glyma.13G343900, Glyma.14G034700, Glyma.14G105800, Glyma.15G001800, Glyma.15G155200, Glyma.15G165200, Glyma.15G230900, Glyma.16G035200, Glyma.16G167200, Glyma.16G212400, Glyma.17G057100, Glyma.17G196300, Glyma.17G217000, Glyma.18G040500, Glyma.18G094500, Glyma.18G118400, Glyma.18G238200, Glyma.20G053600, Glyma.20G114400, Glyma.20G231500

Targets with a motif in a conserved element (132):
Glyma.17G033000, Glyma.02G094500, Glyma.16G101700, Glyma.01G140100, Glyma.13G103100, Glyma.02G248200, Glyma.10G130800, Glyma.18G011200, Glyma.13G309300, Glyma.11G063800, Glyma.07G034500, Glyma.20G013000, Glyma.10G213500, Glyma.04G229900, Glyma.10G242700, Glyma.14G110700, Glyma.02G009800, Glyma.01G019300, Glyma.07G168600, Glyma.06G215200, Glyma.07G087200, Glyma.15G266500, Glyma.20G163800, Glyma.08G181400, Glyma.13G316300,
Glyma.16G147800, Glyma.18G023000, Glyma.04G171100, Glyma.06G218800, Glyma.20G012900, Glyma.16G206900, Glyma.01G167200, Glyma.12G181700, Glyma.17G210200, Glyma.14G068300, Glyma.17G166200, Glyma.04G209800, Glyma.11G108200, Glyma.08G012300, Glyma.09G027700, Glyma.13G209100, Glyma.20G188000, Glyma.14G027600, Glyma.18G054100, Glyma.15G121000, Glyma.01G180400, Glyma.13G102000, Glyma.01G128100, Glyma.18G106500, Glyma.09G049000,
Glyma.18G180400, Glyma.06G290200, Glyma.09G042600, Glyma.08G044400, Glyma.17G009700, Glyma.14G028300, Glyma.08G211000, Glyma.13G020300, Glyma.05G119700, Glyma.10G011000, Glyma.11G094800, Glyma.14G006500, Glyma.17G229100, Glyma.02G236400, Glyma.13G338300, Glyma.02G200800, Glyma.19G057400, Glyma.13G251500, Glyma.15G032600, Glyma.02G306600, Glyma.02G194400, Glyma.18G204800, Glyma.14G094500, Glyma.02G061300, Glyma.15G169100,
Glyma.19G247600, Glyma.01G036600, Glyma.01G180100, Glyma.01G135600, Glyma.06G113900, Glyma.07G122800, Glyma.13G323800, Glyma.16G213300, Glyma.03G186400, Glyma.13G254800, Glyma.07G229700, Glyma.09G224400, Glyma.13G013700, Glyma.07G103900, Glyma.13G101800, Glyma.18G272100, Glyma.01G098200, Glyma.13G157400, Glyma.02G058100, Glyma.05G205400, Glyma.13G052400, Glyma.07G254100, Glyma.16G196400, Glyma.02G029400, Glyma.12G116800,
Glyma.20G081500, Glyma.13G308000, Glyma.10G124500, Glyma.12G235900, Glyma.02G270600, Glyma.06G141800, Glyma.05G238100, Glyma.10G083100, Glyma.18G178000, Glyma.10G036300, Glyma.14G094400, Glyma.18G241500, Glyma.09G156200, Glyma.20G154500, Glyma.U028900, Glyma.03G264100, Glyma.11G065500, Glyma.17G054300, Glyma.09G062600, Glyma.08G168100, Glyma.09G251000, Glyma.15G006700, Glyma.01G174700, Glyma.20G177600, Glyma.05G176900,
Glyma.10G009200, Glyma.17G232900, Glyma.05G237200, Glyma.14G153800, Glyma.07G153800, Glyma.08G309600, Glyma.14G040000
